Protein glycosylation in Micromonospora radicis

Class: Protein modification. Proteins placed by automatic annotation (unreviewed entries).

Other members. Genes: D2L64_08565 (A0A418MXH8)
